Fatty acid synthesis in Odoribacter splanchnicus ERR1204067
Subsystem of AGORA2 Odoribacter splanchnicus ERR1204067, a genome-scale metabolic model of Odoribacter splanchnicus ERR1204067, version 2.01. It holds 103 reactions and 17 genes.
Reactions are grouped by the subsystem they have in other AGORA2 strains.

1. enoyl-[acyl-carrier-protein] reductase (NADH) (n-C10:0), EC 1.3.1.9
   H+ + NADH + trans-Dec-2-enoyl-[acyl-carrier protein] → Decanoyl-ACP (n-C10:0ACP) + NAD+  (cytoplasm)
   Genes: ERR1204067.contigs.RAST.CDS.1044
   MetaNetX MNXR68768

2. 3-oxoacyl-[acyl-carrier-protein] synthase (n-C12:0), EC 2.3.1.41
   Decanoyl-ACP (n-C10:0ACP) + H+ + Malonyl-[acyl-carrier protein] → 3-Oxododecanoyl-[acyl-carrier protein] + acyl carrier protein + CO2  (cytoplasm)
   Genes: ERR1204067.contigs.RAST.CDS.415 and (ERR1204067.contigs.RAST.CDS.1178 or ERR1204067.contigs.RAST.CDS.134 or ERR1204067.contigs.RAST.CDS.69 or ERR1204067.contigs.RAST.CDS.1782)
   MetaNetX MNXR81381

3. 3-oxoacyl-[acyl-carrier-protein] reductase (n-C12:0), EC 1.1.1.100
   3-Oxododecanoyl-[acyl-carrier protein] + H+ + NADPH ⇌ (R)-3-Hydroxydodecanoyl-[acyl-carrier protein] + NADP+  (cytoplasm)
   Genes: ERR1204067.contigs.RAST.CDS.3647 or ERR1204067.contigs.RAST.CDS.73 or ERR1204067.contigs.RAST.CDS.3484 or ERR1204067.contigs.RAST.CDS.131
   MetaNetX MNXR68184

4. Fatty-acyl-ACP synthase (n-C14:0ACP), reversed
   acyl carrier protein + CO2 + H2O + Myristoyl-ACP (n-C14:0ACP) + 2 NADP+ → Dodecanoyl-ACP (n-C12:0ACP) + 3 H+ + Malonyl-[acyl-carrier protein] + 2 NADPH  (cytoplasm)
   MetaNetX MNXR55397

5. 3-oxoacyl-[acyl-carrier-protein] synthase (n-C14:0), EC 2.3.1.41
   Dodecanoyl-ACP (n-C12:0ACP) + H+ + Malonyl-[acyl-carrier protein] → 3-Oxotetradecanoyl-[acyl-carrier protein] + acyl carrier protein + CO2  (cytoplasm)
   Genes: ERR1204067.contigs.RAST.CDS.415 and (ERR1204067.contigs.RAST.CDS.1782 or ERR1204067.contigs.RAST.CDS.69 or ERR1204067.contigs.RAST.CDS.1178 or ERR1204067.contigs.RAST.CDS.134)
   MetaNetX MNXR81382

6. 3-oxoacyl-[acyl-carrier-protein] reductase (n-C14:0), EC 1.1.1.100
   3-Oxotetradecanoyl-[acyl-carrier protein] + H+ + NADPH ⇌ (R)-3-Hydroxytetradecanoyl-[acyl-carrier protein] + NADP+  (cytoplasm)
   Genes: ERR1204067.contigs.RAST.CDS.3647 or ERR1204067.contigs.RAST.CDS.73 or ERR1204067.contigs.RAST.CDS.3484 or ERR1204067.contigs.RAST.CDS.131
   MetaNetX MNXR68185

7. 3-oxoacyl-[acyl-carrier-protein] synthase (n-C10:0), EC 2.3.1.41
   H+ + Malonyl-[acyl-carrier protein] + Octanoyl-ACP (n-C8:0ACP) → 3-Oxodecanoyl-[acyl-carrier protein] + acyl carrier protein + CO2  (cytoplasm)
   Genes: (ERR1204067.contigs.RAST.CDS.134 or ERR1204067.contigs.RAST.CDS.1178 or ERR1204067.contigs.RAST.CDS.69 or ERR1204067.contigs.RAST.CDS.1782) and ERR1204067.contigs.RAST.CDS.415
   MetaNetX MNXR81380

8. 3-oxoacyl-[acyl-carrier-protein] reductase (n-C10:0), EC 1.1.1.100
   3-Oxodecanoyl-[acyl-carrier protein] + H+ + NADPH ⇌ (R)-3-Hydroxydecanoyl-[acyl-carrier protein] + NADP+  (cytoplasm)
   Genes: ERR1204067.contigs.RAST.CDS.3647 or ERR1204067.contigs.RAST.CDS.73 or ERR1204067.contigs.RAST.CDS.3484 or ERR1204067.contigs.RAST.CDS.131
   MetaNetX MNXR68183

9. 10-methyl-undecanoyl-ACPmalonyl-[acyl-carrier-protein] C-acyltransferase (decarboxylating), EC 2.3.1.41
   10-methyl-undecanoyl-ACP + H+ + Malonyl-[acyl-carrier protein] → 12-methyl-3-oxo-tridecanoyl-ACP + acyl carrier protein + CO2  (cytoplasm)
   Genes: ERR1204067.contigs.RAST.CDS.415 and (ERR1204067.contigs.RAST.CDS.1178 or ERR1204067.contigs.RAST.CDS.134 or ERR1204067.contigs.RAST.CDS.69 or ERR1204067.contigs.RAST.CDS.1782)
   MetaNetX MNXR47572

10. 12-methyl-3-oxo-tridecanoyl-ACPNADP+ oxidoreductase, EC 1.1.1.100
   12-methyl-3-oxo-tridecanoyl-ACP + H+ + NADPH ⇌ 12-methyl-3-hydroxy-tridecanoyl-ACP + NADP+  (cytoplasm)
   Genes: ERR1204067.contigs.RAST.CDS.3484 or ERR1204067.contigs.RAST.CDS.131 or ERR1204067.contigs.RAST.CDS.3647 or ERR1204067.contigs.RAST.CDS.73
   MetaNetX MNXR27700

11. 10-methyl-dodecanoyl-ACPmalonyl-[acyl-carrier-protein] C-acyltransferase (decarboxylating), EC 2.3.1.41
   10-methyl-dodecanoyl-ACP + H+ + Malonyl-[acyl-carrier protein] → 12-methyl-3-oxo-tetra-decanoyl-ACP + acyl carrier protein + CO2  (cytoplasm)
   Genes: ERR1204067.contigs.RAST.CDS.415 and (ERR1204067.contigs.RAST.CDS.1782 or ERR1204067.contigs.RAST.CDS.69 or ERR1204067.contigs.RAST.CDS.134 or ERR1204067.contigs.RAST.CDS.1178)
   MetaNetX MNXR47558

12. 12-methyl-3-oxo-tetra-decanoyl-ACPNADP+ oxidoreductase, EC 1.1.1.100
   12-methyl-3-oxo-tetra-decanoyl-ACP + H+ + NADPH ⇌ 12-methyl-3-hydroxy-tetra-decanoyl-ACP + NADP+  (cytoplasm)
   Genes: ERR1204067.contigs.RAST.CDS.3647 or ERR1204067.contigs.RAST.CDS.73 or ERR1204067.contigs.RAST.CDS.3484 or ERR1204067.contigs.RAST.CDS.131
   MetaNetX MNXR27650

13. 12-methyl-3-hydroxy-tetra-decanoyl-ACP hydro-lyase, EC 4.2.1.59
   12-methyl-3-hydroxy-tetra-decanoyl-ACP → 12-methyl-trans-tetra-dec-2-enoyl-ACP + H2O  (cytoplasm)
   MetaNetX MNXR27651

14. 12-methyl-trans-tetra-dec-2-enoyl-ACPNAD+ oxidoreductase (A-specific), EC 1.3.1.9
   12-methyl-trans-tetra-dec-2-enoyl-ACP + H+ + NADH → 12-methyl-tetra-decanoyl-ACP + NAD+  (cytoplasm)
   Genes: ERR1204067.contigs.RAST.CDS.1044
   MetaNetX MNXR27711

15. 12-methyl-tetra-decanoyl-ACPmalonyl-[acyl-carrier-protein] C-acyltransferase (decarboxylating), EC 2.3.1.41
   12-methyl-tetra-decanoyl-ACP + H+ + Malonyl-[acyl-carrier protein] → 14-methyl-3-oxo-hexa-decanoyl-ACP + acyl carrier protein + CO2  (cytoplasm)
   Genes: (ERR1204067.contigs.RAST.CDS.1178 or ERR1204067.contigs.RAST.CDS.134 or ERR1204067.contigs.RAST.CDS.69 or ERR1204067.contigs.RAST.CDS.1782) and ERR1204067.contigs.RAST.CDS.415
   MetaNetX MNXR47559

16. 14-methyl-3-oxo-hexa-decanoyl-ACPNADP+ oxidoreductase, EC 1.1.1.100
   14-methyl-3-oxo-hexa-decanoyl-ACP + H+ + NADPH ⇌ 14-methyl-3-hydroxy-hexa-decanoyl-ACP + NADP+  (cytoplasm)
   Genes: ERR1204067.contigs.RAST.CDS.3647 or ERR1204067.contigs.RAST.CDS.73 or ERR1204067.contigs.RAST.CDS.3484 or ERR1204067.contigs.RAST.CDS.131
   MetaNetX MNXR27654

17. 14-methyl-3-hydroxy-hexa-decanoyl-ACP hydro-lyase, EC 4.2.1.59
   14-methyl-3-hydroxy-hexa-decanoyl-ACP → 14-methyl-trans-hexa-dec-2-enoyl-ACP + H2O  (cytoplasm)
   MetaNetX MNXR27655

18. 14-methyl-trans-hexa-dec-2-enoyl-ACPNAD+ oxidoreductase (A-specific), EC 1.3.1.9
   14-methyl-trans-hexa-dec-2-enoyl-ACP + H+ + NADH → 14-methyl-hexa-decanoyl-ACP + NAD+  (cytoplasm)
   Genes: ERR1204067.contigs.RAST.CDS.1044
   MetaNetX MNXR27712

19. 11-methyl-dodecanoyl-ACPmalonyl-[acyl-carrier-protein] C-acyltransferase (decarboxylating), EC 2.3.1.41
   11-methyl-dodecanoyl-ACP + H+ + Malonyl-[acyl-carrier protein] → 13-methyl-3-oxo-tetra-decanoyl-ACP + acyl carrier protein + CO2  (cytoplasm)
   Genes: ERR1204067.contigs.RAST.CDS.415 and (ERR1204067.contigs.RAST.CDS.69 or ERR1204067.contigs.RAST.CDS.134 or ERR1204067.contigs.RAST.CDS.1178 or ERR1204067.contigs.RAST.CDS.1782)
   MetaNetX MNXR47565

20. 13-methyl-3-oxo-tetra-decanoyl-ACPNADP+ oxidoreductase, EC 1.1.1.100
   13-methyl-3-oxo-tetra-decanoyl-ACP + H+ + NADPH ⇌ 13-methyl-3-hydroxy-tetra-decanoyl-ACP + NADP+  (cytoplasm)
   Genes: ERR1204067.contigs.RAST.CDS.73 or ERR1204067.contigs.RAST.CDS.3647 or ERR1204067.contigs.RAST.CDS.131 or ERR1204067.contigs.RAST.CDS.3484
   MetaNetX MNXR27675

21. 13-methyl-3-hydroxy-tetra-decanoyl-ACP hydro-lyase, EC 4.2.1.59
   13-methyl-3-hydroxy-tetra-decanoyl-ACP → 13-methyl-trans-tetra-dec-2-enoyl-ACP + H2O  (cytoplasm)
   MetaNetX MNXR27676

22. 13-methyl-trans-tetra-dec-2-enoyl-ACPNAD+ oxidoreductase (A-specific), EC 1.3.1.9
   13-methyl-trans-tetra-dec-2-enoyl-ACP + H+ + NADH → 13-methyl-tetra-decanoyl-ACP + NAD+  (cytoplasm)
   Genes: ERR1204067.contigs.RAST.CDS.1044
   MetaNetX MNXR27717

23. 13-methyl-tetra-decanoyl-ACPmalonyl-[acyl-carrier-protein] C-acyltransferase (decarboxylating), EC 2.3.1.41
   13-methyl-tetra-decanoyl-ACP + H+ + Malonyl-[acyl-carrier protein] → 15-methyl-3-oxo-hexa-decanoyl-ACP + acyl carrier protein + CO2  (cytoplasm)
   Genes: (ERR1204067.contigs.RAST.CDS.69 or ERR1204067.contigs.RAST.CDS.134 or ERR1204067.contigs.RAST.CDS.1178 or ERR1204067.contigs.RAST.CDS.1782) and ERR1204067.contigs.RAST.CDS.415
   MetaNetX MNXR47566

24. 15-methyl-3-oxo-hexa-decanoyl-ACPNADP+ oxidoreductase, EC 1.1.1.100
   15-methyl-3-oxo-hexa-decanoyl-ACP + H+ + NADPH ⇌ 15-methyl-3-hydroxy-hexa-decanoyl-ACP + NADP+  (cytoplasm)
   Genes: ERR1204067.contigs.RAST.CDS.3484 or ERR1204067.contigs.RAST.CDS.131 or ERR1204067.contigs.RAST.CDS.3647 or ERR1204067.contigs.RAST.CDS.73
   MetaNetX MNXR27679

25. 15-methyl-3-hydroxy-hexa-decanoyl-ACP hydro-lyase, EC 4.2.1.59
   15-methyl-3-hydroxy-hexa-decanoyl-ACP → 15-methyl-trans-hexa-dec-2-enoyl-ACP + H2O  (cytoplasm)
   MetaNetX MNXR27680

26. 15-methyl-trans-hexa-dec-2-enoyl-ACPNAD+ oxidoreductase (A-specific), EC 1.3.1.9
   15-methyl-trans-hexa-dec-2-enoyl-ACP + H+ + NADH → 15-methyl-hexa-decanoyl-ACP + NAD+  (cytoplasm)
   Genes: ERR1204067.contigs.RAST.CDS.1044
   MetaNetX MNXR27718

27. 12-methyl-tridecanoyl-ACPmalonyl-[acyl-carrier-protein] C-acyltransferase (decarboxylating), EC 2.3.1.41
   12-methyl-tridecanoyl-ACP + H+ + Malonyl-[acyl-carrier protein] → 14-methyl-3-oxo-pentadecanoyl-ACP + acyl carrier protein + CO2  (cytoplasm)
   Genes: (ERR1204067.contigs.RAST.CDS.134 or ERR1204067.contigs.RAST.CDS.1178 or ERR1204067.contigs.RAST.CDS.69 or ERR1204067.contigs.RAST.CDS.1782) and ERR1204067.contigs.RAST.CDS.415
   MetaNetX MNXR47573

28. 14-methyl-3-oxo-pentadecanoyl-ACPNADP+ oxidoreductase, EC 1.1.1.100
   14-methyl-3-oxo-pentadecanoyl-ACP + H+ + NADPH ⇌ 14-methyl-3-hydroxy-pentadecanoyl-ACP + NADP+  (cytoplasm)
   Genes: ERR1204067.contigs.RAST.CDS.3647 or ERR1204067.contigs.RAST.CDS.73 or ERR1204067.contigs.RAST.CDS.3484 or ERR1204067.contigs.RAST.CDS.131
   MetaNetX MNXR27704

29. 3-oxoacyl-[acyl-carrier-protein] synthase (n-C16:0), EC 2.3.1.41
   H+ + Malonyl-[acyl-carrier protein] + Myristoyl-ACP (n-C14:0ACP) → 3-Oxohexadecanoyl-[acyl-carrier protein] + acyl carrier protein + CO2  (cytoplasm)
   Genes: (ERR1204067.contigs.RAST.CDS.1782 or ERR1204067.contigs.RAST.CDS.69 or ERR1204067.contigs.RAST.CDS.134 or ERR1204067.contigs.RAST.CDS.1178) and ERR1204067.contigs.RAST.CDS.415
   MetaNetX MNXR81383

30. 3-oxoacyl-[acyl-carrier-protein] reductase (n-C16:0), EC 1.1.1.100
   3-Oxohexadecanoyl-[acyl-carrier protein] + H+ + NADPH ⇌ R-3-hydroxypalmitoyl-[acyl-carrier protein] + NADP+  (cytoplasm)
   Genes: ERR1204067.contigs.RAST.CDS.3647 or ERR1204067.contigs.RAST.CDS.73 or ERR1204067.contigs.RAST.CDS.3484 or ERR1204067.contigs.RAST.CDS.131
   MetaNetX MNXR68186

31. 3-oxoacyl-[acyl-carrier-protein] synthase (n-C18:0), EC 2.3.1.41
   H+ + Malonyl-[acyl-carrier protein] + Palmitoyl-ACP (n-C16:0ACP) → 3-Oxooctadecanoyl-[acyl-carrier protein] + acyl carrier protein + CO2  (cytoplasm)
   Genes: ERR1204067.contigs.RAST.CDS.415 and (ERR1204067.contigs.RAST.CDS.134 or ERR1204067.contigs.RAST.CDS.1178 or ERR1204067.contigs.RAST.CDS.69 or ERR1204067.contigs.RAST.CDS.1782)
   MetaNetX MNXR79893

32. 3-oxoacyl-[acyl-carrier-protein] reductase (n-C18:0), EC 1.1.1.100
   3-Oxooctadecanoyl-[acyl-carrier protein] + H+ + NADPH ⇌ (R)-3-Hydroxyoctadecanoyl-[acyl-carrier protein] + NADP+  (cytoplasm)
   Genes: ERR1204067.contigs.RAST.CDS.3647 or ERR1204067.contigs.RAST.CDS.73 or ERR1204067.contigs.RAST.CDS.3484 or ERR1204067.contigs.RAST.CDS.131
   MetaNetX MNXR27735

33. 2-methylpropionyl-ACPmalonyl-[acyl-carrier-protein] C-acyltransferase (decarboxylating), EC 2.3.1.41
   2-methylpropionyl-ACP,isobutyryl-ACP + H+ + Malonyl-[acyl-carrier protein] → 4-methyl-3-oxo-pentanoyl-ACP + acyl carrier protein + CO2  (cytoplasm)
   Genes: ERR1204067.contigs.RAST.CDS.415 and (ERR1204067.contigs.RAST.CDS.134 or ERR1204067.contigs.RAST.CDS.1178 or ERR1204067.contigs.RAST.CDS.69 or ERR1204067.contigs.RAST.CDS.1782)
   MetaNetX MNXR47568

34. 4-methyl-3-oxo-pentanoyl-ACPNADP+ oxidoreductase, EC 1.1.1.100
   4-methyl-3-oxo-pentanoyl-ACP + H+ + NADPH ⇌ 4-methyl-3-hydroxy-pentanoyl-ACP + NADP+  (cytoplasm)
   Genes: ERR1204067.contigs.RAST.CDS.3484 or ERR1204067.contigs.RAST.CDS.131 or ERR1204067.contigs.RAST.CDS.3647 or ERR1204067.contigs.RAST.CDS.73
   MetaNetX MNXR27684

35. 3-methylbutanoyl-ACPmalonyl-[acyl-carrier-protein] C-acyltransferase (decarboxylating), EC 2.3.1.41
   3-methylbutanoyl-ACP,isovaleryl-ACP + H+ + Malonyl-[acyl-carrier protein] → 5-methyl-3-oxo-hexanoyl-ACP + acyl carrier protein + CO2  (cytoplasm)
   Genes: (ERR1204067.contigs.RAST.CDS.69 or ERR1204067.contigs.RAST.CDS.1178 or ERR1204067.contigs.RAST.CDS.134 or ERR1204067.contigs.RAST.CDS.1782) and ERR1204067.contigs.RAST.CDS.415
   MetaNetX MNXR47561

36. 5-methyl-3-oxo-hexanoyl-ACPNADP+ oxidoreductase, EC 1.1.1.100
   5-methyl-3-oxo-hexanoyl-ACP + H+ + NADPH ⇌ 5-methyl-3-hydroxy-hexanoyl-ACP + NADP+  (cytoplasm)
   Genes: ERR1204067.contigs.RAST.CDS.73 or ERR1204067.contigs.RAST.CDS.3647 or ERR1204067.contigs.RAST.CDS.131 or ERR1204067.contigs.RAST.CDS.3484
   MetaNetX MNXR27659

37. 5-methyl-3-hydroxy-hexanoyl-ACP hydro-lyase, EC 4.2.1.59
   5-methyl-3-hydroxy-hexanoyl-ACP → 5-methyl-trans-hex-2-enoyl-ACP + H2O  (cytoplasm)
   MetaNetX MNXR27660

38. 5-methyl-trans-hex-2-enoyl-ACPNAD+ oxidoreductase (A-specific), EC 1.3.1.9
   5-methyl-trans-hex-2-enoyl-ACP + H+ + NADH → 5-methyl-hexanoyl-ACP + NAD+  (cytoplasm)
   Genes: ERR1204067.contigs.RAST.CDS.1044
   MetaNetX MNXR27713

39. 5-methyl-hexanoyl-ACPmalonyl-[acyl-carrier-protein] C-acyltransferase (decarboxylating), EC 2.3.1.41
   5-methyl-hexanoyl-ACP + H+ + Malonyl-[acyl-carrier protein] → 7-methyl-3-oxo-octanoyl-ACP + acyl carrier protein + CO2  (cytoplasm)
   Genes: (ERR1204067.contigs.RAST.CDS.1782 or ERR1204067.contigs.RAST.CDS.69 or ERR1204067.contigs.RAST.CDS.134 or ERR1204067.contigs.RAST.CDS.1178) and ERR1204067.contigs.RAST.CDS.415
   MetaNetX MNXR47562

40. 7-methyl-3-oxo-octanoyl-ACPNADP+ oxidoreductase, EC 1.1.1.100
   7-methyl-3-oxo-octanoyl-ACP + H+ + NADPH ⇌ 7-methyl-3-hydroxy-octanoyl-ACP + NADP+  (cytoplasm)
   Genes: ERR1204067.contigs.RAST.CDS.3484 or ERR1204067.contigs.RAST.CDS.131 or ERR1204067.contigs.RAST.CDS.3647 or ERR1204067.contigs.RAST.CDS.73
   MetaNetX MNXR27663

41. 7-methyl-3-hydroxy-octanoyl-ACP hydro-lyase, EC 4.2.1.59
   7-methyl-3-hydroxy-octanoyl-ACP → 7-methyl-trans-oct-2-enoyl-ACP + H2O  (cytoplasm)
   MetaNetX MNXR27664

42. 7-methyl-trans-oct-2-enoyl-ACPNAD+ oxidoreductase (A-specific), EC 1.3.1.9
   7-methyl-trans-oct-2-enoyl-ACP + H+ + NADH → 7-methyl-octanoyl-ACP + NAD+  (cytoplasm)
   Genes: ERR1204067.contigs.RAST.CDS.1044
   MetaNetX MNXR27714

43. 7-methyl-octanoyl-ACPmalonyl-[acyl-carrier-protein] C-acyltransferase (decarboxylating), EC 2.3.1.41
   7-methyl-octanoyl-ACP + H+ + Malonyl-[acyl-carrier protein] → 9-methyl-3-oxo-decanoyl-ACP + acyl carrier protein + CO2  (cytoplasm)
   Genes: ERR1204067.contigs.RAST.CDS.415 and (ERR1204067.contigs.RAST.CDS.1782 or ERR1204067.contigs.RAST.CDS.69 or ERR1204067.contigs.RAST.CDS.134 or ERR1204067.contigs.RAST.CDS.1178)
   MetaNetX MNXR47563

44. 9-methyl-3-oxo-decanoyl-ACPNADP+ oxidoreductase, EC 1.1.1.100
   9-methyl-3-oxo-decanoyl-ACP + H+ + NADPH ⇌ 9-methyl-3-hydroxy-decanoyl-ACP + NADP+  (cytoplasm)
   Genes: ERR1204067.contigs.RAST.CDS.3647 or ERR1204067.contigs.RAST.CDS.73 or ERR1204067.contigs.RAST.CDS.3484 or ERR1204067.contigs.RAST.CDS.131
   MetaNetX MNXR27667

45. 9-methyl-3-hydroxy-decanoyl-ACP hydro-lyase, EC 4.2.1.59
   9-methyl-3-hydroxy-decanoyl-ACP → 9-methyl-trans-dec-2-enoyl-ACP + H2O  (cytoplasm)
   MetaNetX MNXR27668

46. 9-methyl-trans-dec-2-enoyl-ACPNAD+ oxidoreductase (A-specific), EC 1.3.1.9
   9-methyl-trans-dec-2-enoyl-ACP + H+ + NADH → 9-methyl-decanoyl-ACP + NAD+  (cytoplasm)
   Genes: ERR1204067.contigs.RAST.CDS.1044
   MetaNetX MNXR27715

47. 9-methyl-decanoyl-ACPmalonyl-[acyl-carrier-protein] C-acyltransferase (decarboxylating), EC 2.3.1.41
   9-methyl-decanoyl-ACP + H+ + Malonyl-[acyl-carrier protein] → 11-methyl-3-oxo-dodecanoyl-ACP + acyl carrier protein + CO2  (cytoplasm)
   Genes: (ERR1204067.contigs.RAST.CDS.1782 or ERR1204067.contigs.RAST.CDS.69 or ERR1204067.contigs.RAST.CDS.1178 or ERR1204067.contigs.RAST.CDS.134) and ERR1204067.contigs.RAST.CDS.415
   MetaNetX MNXR47564

48. 11-methyl-3-oxo-dodecanoyl-ACPNADP+ oxidoreductase, EC 1.1.1.100
   11-methyl-3-oxo-dodecanoyl-ACP + H+ + NADPH ⇌ 11-methyl-3-hydroxy-dodecanoyl-ACP + NADP+  (cytoplasm)
   Genes: ERR1204067.contigs.RAST.CDS.3484 or ERR1204067.contigs.RAST.CDS.131 or ERR1204067.contigs.RAST.CDS.3647 or ERR1204067.contigs.RAST.CDS.73
   MetaNetX MNXR27671

49. 11-methyl-3-hydroxy-dodecanoyl-ACP hydro-lyase, EC 4.2.1.59
   11-methyl-3-hydroxy-dodecanoyl-ACP → 11-methyl-trans-dodec-2-enoyl-ACP + H2O  (cytoplasm)
   MetaNetX MNXR27672

50. 11-methyl-trans-dodec-2-enoyl-ACPNAD+ oxidoreductase (A-specific), EC 1.3.1.9
   11-methyl-trans-dodec-2-enoyl-ACP + H+ + NADH → 11-methyl-dodecanoyl-ACP + NAD+  (cytoplasm)
   Genes: ERR1204067.contigs.RAST.CDS.1044
   MetaNetX MNXR27716

51. 4-methyl-3-oxo-hexanoyl-ACPmalonyl-[acyl-carrier-protein] C-acyltransferase (decarboxylating), EC 2.3.1.41
   2-methylbutanoyl-ACP,2-methylbutyryl-ACP + H+ + Malonyl-[acyl-carrier protein] → 4-methyl-3-oxo-hexanoyl-ACP + acyl carrier protein + CO2  (cytoplasm)
   Genes: (ERR1204067.contigs.RAST.CDS.1178 or ERR1204067.contigs.RAST.CDS.134 or ERR1204067.contigs.RAST.CDS.69 or ERR1204067.contigs.RAST.CDS.1782) and ERR1204067.contigs.RAST.CDS.415
   MetaNetX MNXR47554

52. 4-methyl-3-oxo-hexanoyl-ACPNADP+ oxidoreductase, EC 1.1.1.100
   4-methyl-3-oxo-hexanoyl-ACP + H+ + NADPH ⇌ 4-methyl-3-hydroxy-hexanoyl-ACP + NADP+  (cytoplasm)
   Genes: ERR1204067.contigs.RAST.CDS.3647 or ERR1204067.contigs.RAST.CDS.73 or ERR1204067.contigs.RAST.CDS.3484 or ERR1204067.contigs.RAST.CDS.131
   MetaNetX MNXR27634

53. 4-methyl-3-hydroxy-hexanoyl-ACP hydro-lyase, EC 4.2.1.59
   4-methyl-3-hydroxy-hexanoyl-ACP → 4-methyl-trans-hex-2-enoyl-ACP + H2O  (cytoplasm)
   MetaNetX MNXR27635

54. 4-methyl-trans-hex-2-enoyl-ACPNAD+ oxidoreductase (A-specific), EC 1.3.1.9
   4-methyl-trans-hex-2-enoyl-ACP + H+ + NADH → 4-methyl-hexanoyl-ACP + NAD+  (cytoplasm)
   Genes: ERR1204067.contigs.RAST.CDS.1044
   MetaNetX MNXR27707

55. 4-methyl-hexanoyl-ACPmalonyl-[acyl-carrier-protein] C-acyltransferase (decarboxylating), EC 2.3.1.41
   4-methyl-hexanoyl-ACP + H+ + Malonyl-[acyl-carrier protein] → 6-methyl-3-oxo-octanoyl-ACP + acyl carrier protein + CO2  (cytoplasm)
   Genes: ERR1204067.contigs.RAST.CDS.415 and (ERR1204067.contigs.RAST.CDS.1782 or ERR1204067.contigs.RAST.CDS.134 or ERR1204067.contigs.RAST.CDS.1178 or ERR1204067.contigs.RAST.CDS.69)
   MetaNetX MNXR47555

56. 6-methyl-3-oxo-octanoyl-ACPNADP+ oxidoreductase, EC 1.1.1.100
   6-methyl-3-oxo-octanoyl-ACP + H+ + NADPH ⇌ 6-methyl-3-hydroxy-octanoyl-ACP + NADP+  (cytoplasm)
   Genes: ERR1204067.contigs.RAST.CDS.131 or ERR1204067.contigs.RAST.CDS.3484 or ERR1204067.contigs.RAST.CDS.73 or ERR1204067.contigs.RAST.CDS.3647
   MetaNetX MNXR27638

57. 6-methyl-3-hydroxy-octanoyl-ACP hydro-lyase, EC 4.2.1.59
   6-methyl-3-hydroxy-octanoyl-ACP → 6-methyl-trans-oct-2-enoyl-ACP + H2O  (cytoplasm)
   MetaNetX MNXR27639

58. 6-methyl-trans-oct-2-enoyl-ACPNAD+ oxidoreductase (A-specific), EC 1.3.1.9
   6-methyl-trans-oct-2-enoyl-ACP + H+ + NADH → 6-methyl-octanoyl-ACP + NAD+  (cytoplasm)
   Genes: ERR1204067.contigs.RAST.CDS.1044
   MetaNetX MNXR27708

59. 6-methyl-octanoyl-ACPmalonyl-[acyl-carrier-protein] C-acyltransferase (decarboxylating), EC 2.3.1.41
   6-methyl-octanoyl-ACP + H+ + Malonyl-[acyl-carrier protein] → 8-methyl-3-oxo-decanoyl-ACP + acyl carrier protein + CO2  (cytoplasm)
   Genes: (ERR1204067.contigs.RAST.CDS.1178 or ERR1204067.contigs.RAST.CDS.134 or ERR1204067.contigs.RAST.CDS.69 or ERR1204067.contigs.RAST.CDS.1782) and ERR1204067.contigs.RAST.CDS.415
   MetaNetX MNXR47556

60. 8-methyl-3-oxo-decanoyl-ACPNADP+ oxidoreductase, EC 1.1.1.100
   8-methyl-3-oxo-decanoyl-ACP + H+ + NADPH ⇌ 8-methyl-3-hydroxy-decanoyl-ACP + NADP+  (cytoplasm)
   Genes: ERR1204067.contigs.RAST.CDS.131 or ERR1204067.contigs.RAST.CDS.3484 or ERR1204067.contigs.RAST.CDS.73 or ERR1204067.contigs.RAST.CDS.3647
   MetaNetX MNXR27642

61. 8-methyl-3-hydroxy-decanoyl-ACP hydro-lyase, EC 4.2.1.59
   8-methyl-3-hydroxy-decanoyl-ACP → 8-methyl-trans-dec-2-enoyl-ACP + H2O  (cytoplasm)
   MetaNetX MNXR27643

62. 8-methyl-trans-dec-2-enoyl-ACPNAD+ oxidoreductase (A-specific), EC 1.3.1.9
   8-methyl-trans-dec-2-enoyl-ACP + H+ + NADH → 8-methyl-decanoyl-ACP + NAD+  (cytoplasm)
   Genes: ERR1204067.contigs.RAST.CDS.1044
   MetaNetX MNXR27709

63. 8-methyl-decanoyl-ACPmalonyl-[acyl-carrier-protein] C-acyltransferase (decarboxylating), EC 2.3.1.41
   8-methyl-decanoyl-ACP + H+ + Malonyl-[acyl-carrier protein] → 10-methyl-3-oxo-dodecanoyl-ACP + acyl carrier protein + CO2  (cytoplasm)
   Genes: (ERR1204067.contigs.RAST.CDS.134 or ERR1204067.contigs.RAST.CDS.1178 or ERR1204067.contigs.RAST.CDS.69 or ERR1204067.contigs.RAST.CDS.1782) and ERR1204067.contigs.RAST.CDS.415
   MetaNetX MNXR47557

64. 10-methyl-3-oxo-dodecanoyl-ACPNADP+ oxidoreductase, EC 1.1.1.100
   10-methyl-3-oxo-dodecanoyl-ACP + H+ + NADPH ⇌ 10-methyl-3-hydroxy-dodecanoyl-ACP + NADP+  (cytoplasm)
   Genes: ERR1204067.contigs.RAST.CDS.3484 or ERR1204067.contigs.RAST.CDS.131 or ERR1204067.contigs.RAST.CDS.3647 or ERR1204067.contigs.RAST.CDS.73
   MetaNetX MNXR27646

65. 10-methyl-3-hydroxy-dodecanoyl-ACP hydro-lyase, EC 4.2.1.59
   10-methyl-3-hydroxy-dodecanoyl-ACP → 10-methyl-trans-dodec-2-enoyl-ACP + H2O  (cytoplasm)
   MetaNetX MNXR27647

66. 10-methyl-trans-dodec-2-enoyl-ACPNAD+ oxidoreductase (A-specific), EC 1.3.1.9
   10-methyl-trans-dodec-2-enoyl-ACP + H+ + NADH → 10-methyl-dodecanoyl-ACP + NAD+  (cytoplasm)
   Genes: ERR1204067.contigs.RAST.CDS.1044
   MetaNetX MNXR27710

67. 4-methyl-pentanoyl-ACPmalonyl-[acyl-carrier-protein] C-acyltransferase (decarboxylating), EC 2.3.1.41
   4-methyl-pentanoyl-ACP + H+ + Malonyl-[acyl-carrier protein] → 6-methyl-3-oxo-heptanoyl-ACP + acyl carrier protein + CO2  (cytoplasm)
   Genes: (ERR1204067.contigs.RAST.CDS.1782 or ERR1204067.contigs.RAST.CDS.69 or ERR1204067.contigs.RAST.CDS.134 or ERR1204067.contigs.RAST.CDS.1178) and ERR1204067.contigs.RAST.CDS.415
   MetaNetX MNXR47569

68. 6-methyl-3-oxo-heptanoyl-ACPNADP+ oxidoreductase, EC 1.1.1.100
   6-methyl-3-oxo-heptanoyl-ACP + H+ + NADPH ⇌ 6-methyl-3-hydroxy-heptanoyl-ACP + NADP+  (cytoplasm)
   Genes: ERR1204067.contigs.RAST.CDS.3484 or ERR1204067.contigs.RAST.CDS.131 or ERR1204067.contigs.RAST.CDS.3647 or ERR1204067.contigs.RAST.CDS.73
   MetaNetX MNXR27688

69. 3-oxoacyl-[acyl-carrier-protein] synthase (n-C6:0), EC 2.3.1.41
   Butyryl-ACP (n-C4:0ACP) + H+ + Malonyl-[acyl-carrier protein] → 3-Oxohexanoyl-[acyl-carrier protein] + acyl carrier protein + CO2  (cytoplasm)
   Genes: (ERR1204067.contigs.RAST.CDS.1782 or ERR1204067.contigs.RAST.CDS.69 or ERR1204067.contigs.RAST.CDS.1178 or ERR1204067.contigs.RAST.CDS.134) and ERR1204067.contigs.RAST.CDS.415
   MetaNetX MNXR81385

70. 3-oxoacyl-[acyl-carrier-protein] reductase (n-C6:0), EC 1.1.1.100
   3-Oxohexanoyl-[acyl-carrier protein] + H+ + NADPH ⇌ (R)-3-Hydroxyhexanoyl-[acyl-carrier protein] + NADP+  (cytoplasm)
   Genes: ERR1204067.contigs.RAST.CDS.3484 or ERR1204067.contigs.RAST.CDS.131 or ERR1204067.contigs.RAST.CDS.3647 or ERR1204067.contigs.RAST.CDS.73
   MetaNetX MNXR68190

71. 6-methyl-heptanoyl-ACPmalonyl-[acyl-carrier-protein] C-acyltransferase (decarboxylating), EC 2.3.1.41
   6-methyl-heptanoyl-ACP + H+ + Malonyl-[acyl-carrier protein] → 8-methyl-3-oxo-nonanoyl-ACP + acyl carrier protein + CO2  (cytoplasm)
   Genes: (ERR1204067.contigs.RAST.CDS.1782 or ERR1204067.contigs.RAST.CDS.69 or ERR1204067.contigs.RAST.CDS.134 or ERR1204067.contigs.RAST.CDS.1178) and ERR1204067.contigs.RAST.CDS.415
   MetaNetX MNXR47570

72. 8-methyl-3-oxo-nonanoyl-ACPNADP+ oxidoreductase, EC 1.1.1.100
   8-methyl-3-oxo-nonanoyl-ACP + H+ + NADPH ⇌ 8-methyl-3-hydroxy-nonanoyl-ACP + NADP+  (cytoplasm)
   Genes: ERR1204067.contigs.RAST.CDS.73 or ERR1204067.contigs.RAST.CDS.3647 or ERR1204067.contigs.RAST.CDS.131 or ERR1204067.contigs.RAST.CDS.3484
   MetaNetX MNXR27692

73. 3-oxoacyl-[acyl-carrier-protein] synthase (n-C8:0), EC 2.3.1.41
   H+ + Hexanoyl-ACP (n-C6:0ACP) + Malonyl-[acyl-carrier protein] → 3-Oxooctanoyl-[acyl-carrier protein] + acyl carrier protein + CO2  (cytoplasm)
   Genes: ERR1204067.contigs.RAST.CDS.415 and (ERR1204067.contigs.RAST.CDS.1782 or ERR1204067.contigs.RAST.CDS.69 or ERR1204067.contigs.RAST.CDS.1178 or ERR1204067.contigs.RAST.CDS.134)
   MetaNetX MNXR81386

74. 3-oxoacyl-[acyl-carrier-protein] reductase (n-C8:0), EC 1.1.1.100
   3-Oxooctanoyl-[acyl-carrier protein] + H+ + NADPH ⇌ (R)-3-Hydroxyoctanoyl-[acyl-carrier protein] + NADP+  (cytoplasm)
   Genes: ERR1204067.contigs.RAST.CDS.3484 or ERR1204067.contigs.RAST.CDS.131 or ERR1204067.contigs.RAST.CDS.3647 or ERR1204067.contigs.RAST.CDS.73
   MetaNetX MNXR68191

75. 8-methyl-nonanoyl-ACPmalonyl-[acyl-carrier-protein] C-acyltransferase (decarboxylating), EC 2.3.1.41
   8-methyl-nonanoyl-ACP + H+ + Malonyl-[acyl-carrier protein] → 10-methyl-3-oxo-undecanoyl-ACP + acyl carrier protein + CO2  (cytoplasm)
   Genes: (ERR1204067.contigs.RAST.CDS.1782 or ERR1204067.contigs.RAST.CDS.1178 or ERR1204067.contigs.RAST.CDS.134 or ERR1204067.contigs.RAST.CDS.69) and ERR1204067.contigs.RAST.CDS.415
   MetaNetX MNXR47571

76. 10-methyl-3-oxo-undecanoyl-ACPNADP+ oxidoreductase, EC 1.1.1.100
   10-methyl-3-oxo-undecanoyl-ACP + H+ + NADPH ⇌ 10-methyl-3-hydroxy-undecanoyl-ACP + NADP+  (cytoplasm)
   Genes: ERR1204067.contigs.RAST.CDS.3647 or ERR1204067.contigs.RAST.CDS.73 or ERR1204067.contigs.RAST.CDS.3484 or ERR1204067.contigs.RAST.CDS.131
   MetaNetX MNXR27696

77. beta-ketoacyl-ACP synthase, EC 2.3.1.41
   Acetyl-ACP + H+ + Malonyl-[acyl-carrier protein] → acyl carrier protein + Acetoacetyl-ACP + CO2  (cytoplasm)
   Genes: (ERR1204067.contigs.RAST.CDS.69 or ERR1204067.contigs.RAST.CDS.1178 or ERR1204067.contigs.RAST.CDS.134 or ERR1204067.contigs.RAST.CDS.1782) and ERR1204067.contigs.RAST.CDS.415
   MetaNetX MNXR83172

78. 3-oxoacyl-[acyl-carrier-protein] reductase (n-C4:0), EC 1.1.1.100
   Acetoacetyl-ACP + H+ + NADPH ⇌ (3R)-3-Hydroxyacyl-[acyl-carrier protein] + NADP+  (cytoplasm)
   Genes: ERR1204067.contigs.RAST.CDS.131 or ERR1204067.contigs.RAST.CDS.3484 or ERR1204067.contigs.RAST.CDS.73 or ERR1204067.contigs.RAST.CDS.3647
   MetaNetX MNXR74285

79. 10-methyl-trans-undec-2-enoyl-ACPNAD+ oxidoreductase (A-specific), EC 1.3.1.9
   10-methyl-trans-undec-2-enoyl-ACP + H+ + NADH → 10-methyl-undecanoyl-ACP + NAD+  (cytoplasm)
   Genes: ERR1204067.contigs.RAST.CDS.1044
   MetaNetX MNXR27722

80. enoyl-[acyl-carrier-protein] reductase (NADH) (n-C12:0), EC 1.3.1.9
   H+ + NADH + trans-Dodec-2-enoyl-[acyl-carrier protein] → Dodecanoyl-ACP (n-C12:0ACP) + NAD+  (cytoplasm)
   Genes: ERR1204067.contigs.RAST.CDS.1044
   MetaNetX MNXR68770

81. 12-methyl-trans-tridec-2-enoyl-ACPNAD+ oxidoreductase (A-specific), EC 1.3.1.9
   12-methyl-trans-tridec-2-enoyl-ACP + H+ + NADH → 12-methyl-tridecanoyl-ACP + NAD+  (cytoplasm)
   Genes: ERR1204067.contigs.RAST.CDS.1044
   MetaNetX MNXR27723

82. enoyl-[acyl-carrier-protein] reductase (NADH) (n-C14:0), EC 1.3.1.9
   H+ + NADH + trans-Tetradec-2-enoyl-[acyl-carrier protein] → Myristoyl-ACP (n-C14:0ACP) + NAD+  (cytoplasm)
   Genes: ERR1204067.contigs.RAST.CDS.1044
   MetaNetX MNXR68773

83. 14-methyl-trans-pentadec-2-enoyl-ACPNAD+ oxidoreductase (A-specific), EC 1.3.1.9
   14-methyl-trans-pentadec-2-enoyl-ACP + H+ + NADH → 14-methyl-pentadecanoyl-ACP + NAD+  (cytoplasm)
   Genes: ERR1204067.contigs.RAST.CDS.1044
   MetaNetX MNXR27724

84. enoyl-[acyl-carrier-protein] reductase (NADH) (n-C16:0), EC 1.3.1.9
   H+ + NADH + trans-Hexadec-2-enoyl-[acyl-carrier protein] → NAD+ + Palmitoyl-ACP (n-C16:0ACP)  (cytoplasm)
   Genes: ERR1204067.contigs.RAST.CDS.1044
   MetaNetX MNXR74372

85. enoyl-[acyl-carrier-protein] reductase (NADH) (n-C18:0), EC 1.3.1.9
   H+ + NADH + trans-octadec-2-enoyl-[acyl-carrier protein] → NAD+ + Octadecanoyl-ACP (n-C18:0ACP)  (cytoplasm)
   Genes: ERR1204067.contigs.RAST.CDS.1044
   MetaNetX MNXR27738

86. enoyl-[acyl-carrier-protein] reductase (NADH) (n-C4:0), EC 1.3.1.9
   But-2-enoyl-[acyl-carrier protein] + H+ + NADH → Butyryl-ACP (n-C4:0ACP) + NAD+  (cytoplasm)
   Genes: ERR1204067.contigs.RAST.CDS.1044

87. 4-methyl-trans-pent-2-enoyl-ACPNAD+ oxidoreductase (A-specific), EC 1.3.1.9
   4-methyl-trans-pent-2-enoyl-ACP + H+ + NADH → 4-methyl-pentanoyl-ACP + NAD+  (cytoplasm)
   Genes: ERR1204067.contigs.RAST.CDS.1044
   MetaNetX MNXR27719

88. enoyl-[acyl-carrier-protein] reductase (NADH) (n-C6:0), EC 1.3.1.9
   H+ + NADH + trans-Hex-2-enoyl-[acyl-carrier protein] → Hexanoyl-ACP (n-C6:0ACP) + NAD+  (cytoplasm)
   Genes: ERR1204067.contigs.RAST.CDS.1044
   MetaNetX MNXR68780

89. 6-methyl-trans-hept-2-enoyl-ACPNAD+ oxidoreductase (A-specific), EC 1.3.1.9
   6-methyl-trans-hept-2-enoyl-ACP + H+ + NADH → 6-methyl-heptanoyl-ACP + NAD+  (cytoplasm)
   Genes: ERR1204067.contigs.RAST.CDS.1044
   MetaNetX MNXR27720

90. enoyl-[acyl-carrier-protein] reductase (NADH) (n-C8:0), EC 1.3.1.9
   H+ + NADH + trans-Oct-2-enoyl-[acyl-carrier protein] → NAD+ + Octanoyl-ACP (n-C8:0ACP)  (cytoplasm)
   Genes: ERR1204067.contigs.RAST.CDS.1044
   MetaNetX MNXR68782

91. 8-methyl-trans-non-2-enoyl-ACPNAD+ oxidoreductase (A-specific), EC 1.3.1.9
   8-methyl-trans-non-2-enoyl-ACP + H+ + NADH → 8-methyl-nonanoyl-ACP + NAD+  (cytoplasm)
   Genes: ERR1204067.contigs.RAST.CDS.1044
   MetaNetX MNXR27721

92. 3-hydroxyacyl-CoA ((R)-3-hydroxybutanoyl-CoA), EC 4.2.1.55
   (R)-3-hydroxybutanoyl-CoA(4-) ⇌ crotonoyl-CoA(4-) + H2O  (cytoplasm)
   Genes: ERR1204067.contigs.RAST.CDS.2644
   MetaNetX MNXR154

93. Fatty-Acid- Coenzyme A Ligase (Tetradecanoate), EC 6.2.1.3
   ATP + CoA + tetradecanoate (n-C14:0) → AMP + Diphosphate + Tetradecanoyl-CoA (n-C14:0CoA)  (cytoplasm)
   Genes: ERR1204067.contigs.RAST.CDS.2124 or ERR1204067.contigs.RAST.CDS.1396 or ERR1204067.contigs.RAST.CDS.643 or ERR1204067.contigs.RAST.CDS.3559 or ERR1204067.contigs.RAST.CDS.132 or ERR1204067.contigs.RAST.CDS.3560

94. C160 Fatty Acid Activation, EC 6.2.1.3
   ATP + CoA + Hexadecanoate (n-C16:0) → AMP + Palmitoyl-CoA (n-C16:0CoA) + Diphosphate  (cytoplasm)
   Genes: ERR1204067.contigs.RAST.CDS.643 or ERR1204067.contigs.RAST.CDS.3559 or ERR1204067.contigs.RAST.CDS.132 or ERR1204067.contigs.RAST.CDS.3560 or ERR1204067.contigs.RAST.CDS.2124 or ERR1204067.contigs.RAST.CDS.1396

95. Fatty-Acid- Coenzyme A Ligase (Hexadecenoate)
   ATP + CoA + Hexadecenoate (n-C16:1) ⇌ AMP + Hexadecenoyl-CoA (n-C16:1CoA) + Diphosphate  (cytoplasm)
   Genes: ERR1204067.contigs.RAST.CDS.3560 or ERR1204067.contigs.RAST.CDS.132 or ERR1204067.contigs.RAST.CDS.3559 or ERR1204067.contigs.RAST.CDS.643 or ERR1204067.contigs.RAST.CDS.1396 or ERR1204067.contigs.RAST.CDS.2124
   MetaNetX MNXR99156

96. C180 Fatty Acid Activation, EC 6.2.1.3
   ATP + CoA + octadecanoate (n-C18:0) → AMP + Diphosphate + Stearoyl-CoA (n-C18:0CoA)  (cytoplasm)
   Genes: ERR1204067.contigs.RAST.CDS.2124 or ERR1204067.contigs.RAST.CDS.1396 or ERR1204067.contigs.RAST.CDS.643 or ERR1204067.contigs.RAST.CDS.3559 or ERR1204067.contigs.RAST.CDS.132 or ERR1204067.contigs.RAST.CDS.3560

97. C181 Fatty Acid Activation, EC 6.2.1.3
   ATP + CoA + octadecenoate (n-C18:1) → AMP + Octadecenoyl-CoA (n-C18:1CoA) + Diphosphate  (cytoplasm)
   Genes: ERR1204067.contigs.RAST.CDS.2124 or ERR1204067.contigs.RAST.CDS.1396 or ERR1204067.contigs.RAST.CDS.3559 or ERR1204067.contigs.RAST.CDS.643 or ERR1204067.contigs.RAST.CDS.3560 or ERR1204067.contigs.RAST.CDS.132

98. fatty-acid--CoA ligase (ANTEISO15), EC 6.2.1.3
   ATP + CoA + Fatty acid (Anteiso-C15:0) ⇌ fa4coa,Anteiso-C15:0 CoA Anteisopentadecanoyl-CoA + AMP + Diphosphate  (cytoplasm)
   Genes: ERR1204067.contigs.RAST.CDS.1396 or ERR1204067.contigs.RAST.CDS.2124 or ERR1204067.contigs.RAST.CDS.132 or ERR1204067.contigs.RAST.CDS.3560 or ERR1204067.contigs.RAST.CDS.3559 or ERR1204067.contigs.RAST.CDS.643
   MetaNetX MNXR27602

99. fatty-acid--CoA ligase (ANTEISO17), EC 6.2.1.3
   ATP + CoA + Fatty acid (Anteiso-C17:0) ⇌ fa12coa,Anteiso-C17:0 CoA Anteisoheptadecanoyl-CoA + AMP + Diphosphate  (cytoplasm)
   Genes: ERR1204067.contigs.RAST.CDS.2124 or ERR1204067.contigs.RAST.CDS.1396 or ERR1204067.contigs.RAST.CDS.3559 or ERR1204067.contigs.RAST.CDS.643 or ERR1204067.contigs.RAST.CDS.132 or ERR1204067.contigs.RAST.CDS.3560
   MetaNetX MNXR27605

100. fatty-acid--CoA ligase (ISO14), EC 6.2.1.3
   ATP + CoA + Fatty acid (Iso-C14:0) ⇌ AMP + fa1coa,Iso-C14:0 CoA Isotetradecanoyl-CoA + Diphosphate  (cytoplasm)
   Genes: ERR1204067.contigs.RAST.CDS.1396 or ERR1204067.contigs.RAST.CDS.2124 or ERR1204067.contigs.RAST.CDS.3560 or ERR1204067.contigs.RAST.CDS.132 or ERR1204067.contigs.RAST.CDS.3559 or ERR1204067.contigs.RAST.CDS.643
   MetaNetX MNXR27601

101. fatty-acid--CoA ligase (ISO15), EC 6.2.1.3
   ATP + CoA + Fatty acid (Iso-C15:0) ⇌ AMP + fa3coa,Iso-C15:0 CoA Isopentadecanoyl-CoA + Diphosphate  (cytoplasm)
   Genes: ERR1204067.contigs.RAST.CDS.1396 or ERR1204067.contigs.RAST.CDS.2124 or ERR1204067.contigs.RAST.CDS.3560 or ERR1204067.contigs.RAST.CDS.132 or ERR1204067.contigs.RAST.CDS.3559 or ERR1204067.contigs.RAST.CDS.643
   MetaNetX MNXR27603

102. fatty-acid--CoA ligase (ISO16), EC 6.2.1.3
   ATP + CoA + Fatty acid (iso-C16:0) ⇌ AMP + fa6coa,Iso-C16:0 CoA Isohexadecanoyl-CoA + Diphosphate  (cytoplasm)
   Genes: ERR1204067.contigs.RAST.CDS.2124 or ERR1204067.contigs.RAST.CDS.1396 or ERR1204067.contigs.RAST.CDS.3559 or ERR1204067.contigs.RAST.CDS.643 or ERR1204067.contigs.RAST.CDS.132 or ERR1204067.contigs.RAST.CDS.3560
   MetaNetX MNXR27604

103. fatty-acid--CoA ligase (ISO17), EC 6.2.1.3
   ATP + CoA + Fatty acid (Iso-C17:0) ⇌ AMP + fa11coa, Iso-C17:0 CoA Isoheptadecanoyl-CoA + Diphosphate  (cytoplasm)
   Genes: ERR1204067.contigs.RAST.CDS.3560 or ERR1204067.contigs.RAST.CDS.132 or ERR1204067.contigs.RAST.CDS.643 or ERR1204067.contigs.RAST.CDS.3559 or ERR1204067.contigs.RAST.CDS.1396 or ERR1204067.contigs.RAST.CDS.2124
   MetaNetX MNXR27606